Ubiquinone biosynthesis in Thiosulfatimonas sediminis

Class: Cofactor biosynthesis. Proteins placed by automatic annotation (unreviewed entries).

Member: chorismate lyase (EC 4.1.3.40). Genes: ubiC (THMIRHAS_24640, A0A6F8PY93)
  chorismate = 4-hydroxybenzoate + pyruvate [RHEA:16505]
Member: 4-hydroxybenzoate polyprenyltransferase (EC 2.5.1.39). Genes: ubiA (THMIRHAS_24670, A0A6F8PYL7)
  all-trans-octaprenyl diphosphate + 4-hydroxybenzoate = 4-hydroxy-3-(all-trans-octaprenyl)benzoate + diphosphate [RHEA:27782]
Member: 2-methoxy-6-polyprenyl-1,4-benzoquinol methylase (EC 2.1.1.201); demethylmenaquinone methyltransferase (EC 2.1.1.163). Genes: ubiE (THMIRHAS_04370, A0A6F8PSQ6)
  a 2-methoxy-6-(all-trans-polyprenyl)benzene-1,4-diol + S-adenosyl-L-methionine = a 5-methoxy-2-methyl-3-(all-trans-polyprenyl)benzene-1,4-diol + S-adenosyl-L-homocysteine + H(+) [RHEA:28286]
  a 2-demethylmenaquinol + S-adenosyl-L-methionine = a menaquinol + S-adenosyl-L-homocysteine + H(+) [RHEA:42640]
Member: 3-demethylubiquinol 3-O-methyltransferase (EC 2.1.1.64); 2-polyprenyl-6-hydroxyphenol methylase (EC 2.1.1.222). Genes: ubiG (THMIRHAS_13680, A0A6F8PV46)
  a 3-demethylubiquinol + S-adenosyl-L-methionine = a ubiquinol + S-adenosyl-L-homocysteine + H(+) [RHEA:44380]
  a 3-(all-trans-polyprenyl)benzene-1,2-diol + S-adenosyl-L-methionine = a 2-methoxy-6-(all-trans-polyprenyl)phenol + S-adenosyl-L-homocysteine + H(+) [RHEA:31411]
Other members. Genes: ubiK (THMIRHAS_02570, A0A6F8PS74), ubiB (THMIRHAS_04350, A0A6F8PSF0), ubiJ (THMIRHAS_04360, A0A6F8PSF7), THMIRHAS_10490 (A0A6F8PU99), visC (THMIRHAS_10500, A0A6F8PUH1)
